Tetrahydrofolate biosynthesis in Wolinella succinogenes DSM 1740

Class: Cofactor biosynthesis. Proteins placed by automatic annotation (unreviewed entries).

Other members. Genes: FOLK (WS1643, Q7M8I3)
